Multi-process regulation > circadian clock system > circadian clock regulator (FIO1)
Amborella trichopoda, MapMan bin assignment (PLAZA 5.0)

Identifier: 27.1.8
Parent bin: Multi-process regulation > circadian clock system

Genes assigned to this bin (1):
- ATR0810G159
